PpGpp biosynthesis in Propionibacterium australiense

Class: Purine metabolism. Proteins placed by automatic annotation (unreviewed entries).

Sub-pathway: ppGpp from GTP
Step 1 of 2: GTP diphosphokinase (EC 2.7.6.5). Genes: PROPAUS_0088 (A0A383S2Y3)
  GTP + ATP = guanosine 3'-diphosphate 5'-triphosphate + AMP [RHEA:22088]
